Ectoine biosynthesis in Sphingomonas leidyi

Class: Amine and polyamine biosynthesis. Proteins placed by automatic annotation (unreviewed entries).

Sub-pathway: L-ectoine from L-aspartate 4-semialdehyde
Step 1 of 3: diaminobutyrate--2-oxoglutarate transaminase (EC 2.6.1.76). Genes: FHR20_000963 (A0A7X5ZUF5)
  L-2,4-diaminobutanoate + 2-oxoglutarate = L-aspartate 4-semialdehyde + L-glutamate [RHEA:11160]
